Organism: Chenopodium quinoa

Inferred computationally, by protein orthology, from the curated rice pathway; names of forms and residue numbers follow that pathway's proteins.

Steps, following the curated links (steps without a link are placed after those that make their inputs):

Step 1: Glycine hydroxymethyltransferase II
Reaction: 5,10-methylene-THF + Gly + H2O -> L-Ser + THF
Takes place in: cytosol
Where:
  5,10-methylene-THF = (6R)-5,10-methylenetetrahydrofolic acid
  Gly = glycine zwitterion
  L-Ser = L-serine zwitterion
  THF = (6S)-5,6,7,8-tetrahydrofolate(2-)
Follows, from another pathway: dihydrofolate reductase

Step 2: Formate--tetrahydrofolate ligase
Reaction: THF + ATP + HCOOH -> ADP + Pi + 10-formyl-THF
Takes place in: cytosol
Catalyst: LOC110736129, formate-tetrahydrofolate ligase activity (EC 6.3.4.3)
Where:
  HCOOH = formate
  10-formyl-THF = 10-formyltetrahydrofolate(2-)
Follows, from another pathway: Glycine hydroxymethyltransferase
Followed by: step 3

Step 3: an N10-formyl-tetrahydrofolate+L-glutamate+ATP->an N10-formyl-tetrahydrofolate+ADP+phosphate
Reaction: an N10-formyl-tetrahydrofolate + L-Glu + ATP -> an N10-formyl-tetrahydrofolate + ADP + Pi
Takes place in: cytosol
Catalyst: tetrahydrofolate synthase, tetrahydrofolylpolyglutamate synthase activity (EC 6.3.2.17)
Where:
  L-Glu = L-glutamate(1-)
  tetrahydrofolate synthase = any of LOC110722289, Homologues of Mur ligase family protein (LOC_OS10G40130.1)
  Homologues of Mur ligase family protein (LOC_OS10G40130.1) = any of LOC110686187, LOC110722654

Step 4: folylpolyglutamate synthetase
Reaction: ATP + a tetrahydrofolate polyglutamate + L-Glu -> ADP + Pi + a tetrahydrofolate polyglutamate
Takes place in: cytosol
Catalyst: tetrahydrofolate synthase, tetrahydrofolylpolyglutamate synthase activity (EC 6.3.2.17)
Follows, from another pathway: Glycine hydroxymethyltransferase; dihydrofolate reductase

Step 5: a 5,10-methylene-tetrahydrofolate+L-glutamate+ATP->a 5,10-methylene-tetrahydrofolate+phosphate+ADP
Reaction: 5,10-methylenetetrahydrofolate(2-) + L-Glu + ATP -> 5,10-methylenetetrahydrofolate(2-) + Pi + ADP
Takes place in: cytosol
Catalyst: tetrahydrofolate synthase, tetrahydrofolylpolyglutamate synthase activity (EC 6.3.2.17)
Where:
  5,10-methylenetetrahydrofolate(2-) = (6R)-5,10-methylenetetrahydrofolate(2-)
Follows, from another pathway: Glycine hydroxymethyltransferase

Members (4): LOC110686187, LOC110722289, LOC110722654, LOC110736129

Name of the pathway: Folate polyglutamylation I
Plant Reactome R-CQI-1119617; GO: tetrahydrofolylpolyglutamate biosynthetic process (GO:0046901)

Parent pathway: Cofactor biosyntheses